Organism: Rattus norvegicus (translated from human by orthology)
Modification: cleavage

Substrates and sites (the sources may list a subunit or partner of the modifying enzyme):
1. F2rl1: Lys34 [SIGNOR; PMID 10978167]; Arg36 [SIGNOR; PMID 10978167]

Enzyme: Prss1
Protein name: Serine protease 1